LOC106313882 targets (part 1 of 2)
Brassica oleracea, PlantRegMap

Genes with the motif in their promoter (2588):
LOC106341221, LOC106292211, LOC106297879, LOC106311965, LOC106321080, LOC106299508, LOC106342689, LOC106335949, LOC106304076, LOC106301344, LOC106321873, LOC106294762, LOC106292578, LOC106344105, LOC106304828, LOC106329002, LOC106324337, LOC106298631, LOC106322725, LOC106308842, LOC106293701, LOC106324715, LOC106328571, LOC106320477, LOC106312019,
LOC106320344, LOC106338445, LOC106302952, LOC106336485, LOC106328924, LOC106327297, LOC106336877, LOC106334381, LOC106298671, LOC106298337, LOC106301668, LOC106313163, LOC106337751, LOC106300811, LOC106327881, LOC106307539, LOC106310159, LOC106317383, LOC106310956, LOC106308736, LOC106313568, LOC106325005, LOC106331004, LOC106327396, LOC106312977,
LOC106345138, LOC106303947, LOC106312640, LOC106325454, LOC106301760, LOC106298676, LOC106334430, LOC106308612, LOC106325063, LOC106312757, LOC106327618, LOC106301898, LOC106340225, LOC106342695, LOC106326212, LOC106317143, LOC106293937, LOC106336970, LOC106319533, LOC106335815, LOC106303236, LOC106340383, LOC106307545, LOC106343026, LOC106320779,
LOC106312840, LOC106298698, LOC106292469, LOC106302262, LOC106344077, LOC106322043, LOC106333133, LOC106335214, LOC106331521, LOC106320896, LOC106299897, LOC106332163, LOC106327636, LOC106319744, LOC106314793, LOC106301571, LOC106305854, LOC106335243, LOC106319536, LOC106340749, LOC106305333, LOC106299989, LOC106339678, LOC106300190, LOC106303483,
LOC106318398, LOC106317102, LOC106294231, LOC106331857, LOC106325912, LOC106325071, LOC106325040, LOC106339880, LOC106305876, LOC106338368, LOC106311742, LOC106312881, LOC106313427, LOC106300759, LOC106334346, LOC106309165, LOC106328156, LOC106332584, LOC106329049, LOC106298346, LOC106333966, LOC106328039, LOC106295605, LOC106304369, LOC106328098,
LOC106320938, LOC106342935, LOC106332511, LOC106334896, LOC106326558, LOC106306089, LOC106301165, LOC106311047, LOC106308647, LOC106318522, LOC106333388, LOC106312710, LOC106299108, LOC106341385, LOC106310976, LOC106292166, LOC106319453, LOC106328537, LOC106300318, LOC106341405, LOC106302924, LOC106324533, LOC106307307, LOC106324719, LOC106294341,
LOC106308258, LOC106335352, LOC106326523, LOC106298285, LOC106315642, LOC106342345, LOC106299472, LOC106316831, LOC106342156, LOC106344446, LOC106299924, TRNAV-CAC, LOC106315684, LOC106308874, LOC106304825, LOC106325342, LOC106334426, LOC106313837, LOC106329937, LOC106303432, LOC106309108, LOC106325715, LOC106311888, LOC106336138, LOC106299274,
LOC106339762, LOC106295702, LOC106328637, LOC106294466, LOC106320169, LOC106331794, LOC106306499, LOC106337259, LOC106303885, LOC106324734, LOC106317689, LOC106299982, LOC106299380, LOC106318075, LOC106316135, LOC106343085, LOC106325720, LOC106301530, LOC106295555, LOC106311661, LOC106320295, LOC106326977, LOC106303934, LOC106300491, LOC106328742,
LOC106319098, LOC106317183, LOC106343156, LOC106321172, LOC106308269, LOC106304094, LOC106305400, LOC106292470, LOC106328517, LOC106292560, LOC106301617, LOC106295453, LOC106317695, LOC106299654, LOC106293548, LOC106318699, LOC106308986, LOC106308152, LOC106335522, LOC106332999, LOC106313338, LOC106339249, LOC106304762, LOC106306116, LOC106300305,
LOC106305748, LOC106329545, LOC106306051, LOC106311172, LOC106327568, LOC106327779, LOC106326176, LOC106324497, LOC106318244, LOC106337073, LOC106303749, LOC106318086, LOC106327313, LOC106327133, LOC106330417, LOC106292636, LOC106303892, LOC106324031, LOC106337138, LOC106294439, LOC106317429, LOC106292256, LOC106318093, LOC106341705, LOC106322815,
LOC106311489, LOC106310594, LOC106304549, LOC106307678, LOC106321954, LOC106307289, LOC106300897, LOC106341142, LOC106309578, LOC106327481, LOC106321072, LOC106296098, LOC106327215, LOC106329551, LOC106310263, LOC106304841, LOC106292817, LOC106330343, LOC106301880, LOC106325238, LOC106307890, LOC106343999, LOC106326363, LOC106332347, LOC106333802,
LOC106308020, LOC106320924, LOC106315697, LOC106341391, LOC106312417, LOC106315584, LOC106295035, LOC106325284, LOC106338307, LOC106342389, LOC106326154, LOC106302247, LOC106340298, LOC106304011, LOC106325707, LOC106321411, LOC106307324, LOC106336955, LOC106308280, LOC106325046, LOC106340600, LOC106324646, LOC106344680, LOC106318503, LOC106305373,
LOC106317275, LOC106326948, LOC106331684, LOC106315484, LOC106314459, LOC106329784, LOC106296451, LOC106328308, LOC106316423, LOC106307366, LOC106299570, LOC106323844, LOC106324561, LOC106333754, LOC106298061, LOC106322469, LOC106310982, LOC106304545, LOC106300138, LOC106334729, LOC106295077, LOC106311360, LOC106327795, LOC106298608, LOC106336443,
LOC106310680, LOC106316899, LOC106328343, LOC106300011, LOC106333325, LOC106324584, LOC106324192, LOC106328751, LOC106303077, LOC106321742, LOC106313650, LOC106308195, LOC106335733, LOC106307703, LOC106326137, LOC106331820, LOC106293340, LOC106302489, LOC106328974, LOC106319424, LOC106325881, LOC106338417, LOC106299102, LOC106316312, LOC106311409,
LOC106323499, LOC106303142, LOC106341265, LOC106337463, LOC106300590, LOC106316875, LOC106329071, LOC106295197, LOC106304371, LOC106334354, LOC106330011, LOC106331635, LOC106313888, LOC106308705, LOC106298245, LOC106340684, LOC106334634, LOC106313971, LOC106336885, LOC106311530, LOC106299066, LOC106298830, LOC106339418, LOC106322993, LOC106310080,
LOC106317139, LOC106326317, LOC106303594, LOC106309688, LOC106312294, LOC106339492, LOC106344798, TRNAT-AGU, LOC106301433, LOC106324791, LOC106337786, LOC106298504, LOC106328878, LOC106333440, LOC106309947, LOC106296128, LOC106295771, LOC106301037, LOC106343225, LOC106329020, LOC106344226, LOC106302067, LOC106342704, LOC106322827, LOC106302881,
LOC106329278, LOC106328867, TRNAR-ACG, LOC106341072, LOC106314073, LOC106321107, LOC106342514, LOC106325247, LOC106312903, LOC106313462, LOC106333439, TRNAS-AGA, LOC106295762, LOC106333745, LOC106298561, LOC106335724, LOC106317012, LOC106327224, LOC106310061, LOC106337722, LOC106323366, LOC106297412, LOC106319703, LOC106342775, LOC106292957,
LOC106308218, LOC106335504, LOC106307227, LOC106339545, LOC106308176, LOC106319793, LOC106326180, LOC106301722, LOC106313057, LOC106334229, LOC106329352, LOC106299712, LOC106330446, LOC106314840, LOC106323792, LOC106328076, LOC106309585, LOC106333987, LOC106325246, LOC106320471, LOC106336467, LOC106322932, LOC106317833, LOC106301016, LOC106321483,
LOC106336531, LOC106337606, LOC106317105, LOC106325364, LOC106344963, LOC106320286, LOC106324316, LOC106332611, LOC106327525, LOC106310847, LOC106330919, LOC106296540, LOC106317446, LOC106295878, LOC106336899, LOC106305085, LOC106296324, LOC106343277, LOC106322461, LOC106337962, LOC106315320, LOC106293027, LOC106299163, LOC106325020, LOC106331179,
LOC106343153, LOC106339980, LOC106323596, LOC106327387, LOC106341170, LOC106300422, LOC106307204, LOC106343186, LOC106342123, LOC106323512, LOC106330269, LOC106321114, LOC106311874, LOC106327091, LOC106338204, LOC106303806, LOC106323837, LOC106341308, LOC106316997, LOC106318908, LOC106336720, LOC106322572, LOC106335956, LOC106324775, LOC106305839,
LOC106314197, LOC106321542, LOC106295260, LOC106306325, LOC106313873, LOC106298222, LOC106333584, LOC106341235, LOC106300419, LOC106334086, LOC106328567, LOC106305440, LOC106333289, LOC106323565, LOC106317624, LOC106302010, LOC106327489, LOC106342809, LOC106324375, LOC106325377, LOC106311425, LOC106341907, LOC106299046, LOC106301067, LOC106302958,
LOC106313366, LOC106320456, LOC106312120, LOC106340751, LOC106338489, LOC106335351, LOC106320010, LOC106307593, LOC106339608, LOC106305579, LOC106297672, TRNAK-UUU, LOC106304316, LOC106341931, LOC106318100, LOC106311988, LOC106304120, LOC106338891, LOC106299170, LOC106303263, nad4, LOC106309296, LOC106342554, LOC106342900, LOC106304240,
LOC106332802, LOC106300661, LOC106320407, LOC106301429, LOC106311361, LOC106339935, LOC106296526, LOC106311679, LOC106326592, LOC106298758, LOC106329105, LOC106306668, LOC106310649, LOC106321877, LOC106313868, LOC106303350, LOC106302227, LOC106293935, LOC106343709, LOC106298493, LOC106322969, LOC106300991, LOC106326425, LOC106327378, LOC106309810,
LOC106308550, LOC106294503, LOC106331113, LOC106296808, LOC106317167, LOC106299953, LOC106307030, LOC106317022, LOC106335125, TRNAN-GUU, LOC106336494, LOC106310048, LOC106309037, LOC106318665, LOC106339209, LOC106318203, LOC106338090, LOC106331324, LOC106293530, LOC106337380, LOC106328576, LOC106344045, LOC106334939, LOC106315630, LOC106340701,
LOC106339382, LOC106309735, LOC106307012, LOC106316432, LOC106343220, LOC106339141, LOC106337501, LOC106296238, LOC106343087, LOC106312909, LOC106303710, LOC106317255, LOC106300152, LOC106328849, LOC106317185, LOC106304943, LOC106324349, LOC106323310, LOC106303086, LOC106337787, LOC106301069, LOC106317705, LOC106296049, LOC106315701, LOC106339879,
LOC106334869, LOC106299672, LOC106318548, LOC106292656, LOC106305408, LOC106314787, LOC106310579, LOC106307171, LOC106331383, LOC106325687, LOC106295333, LOC106324144, LOC106292877, LOC106303624, LOC106329104, LOC106307681, LOC106342476, LOC106319369, LOC106331489, LOC106318669, LOC106310253, LOC106335400, LOC106328002, LOC106301116, LOC106334136,
LOC106342452, LOC106333357, LOC106339459, LOC106293798, LOC106297634, LOC106341657, LOC106298936, LOC106310538, LOC106313911, LOC106334970, LOC106317044, TRNAG-UCC, LOC106299513, LOC106341856, LOC106300410, LOC106310232, LOC106299299, LOC106308527, LOC106306911, LOC106338123, LOC106333844, LOC106309500, LOC106314646, LOC106296582, LOC106301650,
LOC106339414, LOC106339895, LOC106340355, LOC106323715, LOC106299392, LOC106313383, LOC106313695, LOC106318816, LOC106307488, LOC106339132, LOC106314682, LOC106340014, LOC106339003, LOC106304756, LOC106297601, LOC106320291, LOC106312328, LOC106316906, LOC106335029, LOC106333523, LOC106299488, LOC106336862, LOC106317802, LOC106344177, LOC106295521,
LOC106325325, LOC106310543, LOC106337569, LOC106309788, LOC106312173, LOC106320740, LOC106295038, LOC106343864, LOC106340310, LOC106305883, LOC106301521, LOC106336214, LOC106301311, LOC106341863, LOC106339370, LOC106321414, LOC106341542, TRNAC-GCA, LOC106320418, LOC106321161, LOC106310880, LOC106306750, LOC106340549, LOC106292520, LOC106294328,
LOC106297620, LOC106301204, LOC106321141, LOC106311278, LOC106320164, LOC106311473, LOC106302717, LOC106302438, LOC106302205, LOC106316921, LOC106304331, LOC106319207, LOC106324074, LOC106317970, LOC106327129, LOC106328293, LOC106293261, LOC106322961, LOC106314124, LOC106330232, LOC106304869, LOC106335016, LOC106334060, LOC106320714, LOC106317389,
LOC106305590, LOC106300747, LOC106334141, LOC106316162, LOC106327976, LOC106318731, LOC106304221, LOC106310072, LOC106327089, LOC106328177, LOC106313719, LOC106331239, LOC106307853, LOC106329036, LOC106306892, LOC106341185, LOC106332991, TRNAL-AAG, LOC106343126, LOC106311156, LOC106342506, LOC106303882, LOC106331946, LOC106315068, LOC106294381,
LOC106318713, LOC106303475, LOC106301948, LOC106328452, LOC106307267, LOC106325443, LOC106319375, LOC106299942, LOC106317221, LOC106329582, TRNAF-GAA, LOC106340364, LOC106294045, LOC106311112, LOC106340644, LOC106311762, LOC106296901, LOC106319856, LOC106327695, LOC106329480, LOC106292776, LOC106345128, LOC106342878, LOC106300379, LOC106327117,
LOC106293524, LOC106344439, LOC106309744, LOC106340468, LOC106344749, LOC106335092, LOC106315767, LOC106343970, LOC106293648, LOC106313731, LOC106324002, LOC106333604, LOC106341314, LOC106310832, LOC106310671, LOC106297952, LOC106331462, LOC106307433, LOC106299856, LOC106339282, LOC106325518, LOC106323128, LOC106306349, LOC106313581, LOC106302737,
LOC106340493, LOC106307276, LOC106313839, LOC106337555, LOC106303969, LOC106344397, LOC106342230, LOC106331883, LOC106325472, LOC106308908, LOC106342318, LOC106305133, LOC106307781, LOC106311593, LOC106312221, LOC106342767, LOC106336932, LOC106336352, LOC106321234, LOC106298217, LOC106316037, LOC106296308, LOC106325365, LOC106304061, LOC106328051,
LOC106310246, LOC106301649, LOC106333455, LOC106313877, LOC106341960, LOC106299283, LOC106313808, LOC106308719, LOC106335271, LOC106331917, LOC106316608, LOC106319465, LOC106334403, LOC106311351, LOC106334104, LOC106296163, LOC106323784, LOC106319829, LOC106339463, LOC106328016, LOC106332992, LOC106325208, LOC106294270, LOC106344600, LOC106305844,
LOC106333915, LOC106300368, LOC106323363, LOC106324943, LOC106316581, LOC106333207, LOC106295152, LOC106337093, LOC106334468, LOC106315457, LOC106318614, LOC106341303, LOC106323237, LOC106301144, LOC106304270, LOC106320039, LOC106293140, LOC106313050, LOC106305630, LOC106317367, LOC106332932, LOC106333008, LOC106307845, LOC106342939, LOC106332028,
LOC106296606, LOC106306569, LOC106309424, LOC106301781, LOC106344210, LOC106332865, LOC106338910, LOC106328272, LOC106344617, LOC106310563, LOC106317856, LOC106315319, LOC106331046, LOC106311257, LOC106294931, LOC106313021, LOC106296168, LOC106309133, LOC106323607, LOC106334466, LOC106305241, LOC106344069, LOC106336201, LOC106323859, LOC106328331,
LOC106293655, LOC106316667, LOC106343876, LOC106315526, LOC106300206, LOC106325514, TRNAE-CUC, LOC106326392, LOC106324852, LOC106321426, LOC106327488, LOC106296423, LOC106342771, LOC106335849, LOC106325753, LOC106303468, LOC106326986, LOC106314284, LOC106330163, LOC106301264, LOC106304853, LOC106325539, LOC106303012, LOC106341416, LOC106302611,
LOC106319135, LOC106315670, LOC106300851, LOC106342724, LOC106341888, LOC106307361, LOC106297781, LOC106326879, LOC106317722, LOC106334224, LOC106302556, LOC106326848, LOC106342333, LOC106304283, LOC106333686, LOC106341757, LOC106343865, LOC106301714, LOC106344165, LOC106339328, LOC106302725, LOC106294382, LOC106296453, LOC106303760, LOC106322176,
LOC106313284, LOC106336931, LOC106327654, LOC106301450, TRNAQ-CUG, LOC106342032, LOC106340159, LOC106340342, LOC106324634, LOC106293202, LOC106328755, LOC106329630, LOC106342644, LOC106295125, LOC106307332, LOC106336649, LOC106306631, LOC106343800, LOC106344506, LOC106321215, LOC106309145, LOC106315996, LOC106325517, LOC106295817, LOC106324787,
LOC106330719, LOC106341042, LOC106298327, LOC106344771, LOC106312490, LOC106344774, LOC106333222, LOC106340107, LOC106308226, LOC106341514, LOC106310235, LOC106320846, LOC106301975, LOC106296435, LOC106321004, LOC106302157, LOC106307242, LOC106331307, LOC106295840, LOC106306833, LOC106294687, LOC106294345, LOC106305989, LOC106298913, LOC106295258,
LOC106294446, LOC106305984, LOC106307467, LOC106326882, LOC106333158, LOC106307649, LOC106295450, LOC106323605, LOC106292976, LOC106302713, LOC106343777, LOC106303506, LOC106324773, LOC106310486, LOC106327318, LOC106303660, LOC106297183, LOC106328647, LOC106305856, LOC106298555, LOC106312296, LOC106309240, LOC106312426, LOC106326355, LOC106326475,
LOC106333529, LOC106303580, LOC106316400, LOC106335823, LOC106306686, LOC106309051, LOC106322463, LOC106344109, LOC106332736, LOC106301556, LOC106296674, LOC106322595, LOC106321418, LOC106335687, LOC106297511, LOC106303050, LOC106307768, LOC106327613, LOC106293990, LOC106306254, LOC106293493, LOC106333354, LOC106330212, LOC106321407, LOC106326917,
LOC106306458, LOC106311011, LOC106304695, LOC106303925, LOC106324206, LOC106342114, LOC106316778, LOC106343024, LOC106293514, LOC106325232, LOC106299806, LOC106294742, LOC106306096, LOC106299390, LOC106307251, LOC106301225, LOC106304862, LOC106295640, LOC106320364, LOC106305568, LOC106337142, LOC106339948, LOC106337585, LOC106342280, LOC106305344,
LOC106344421, LOC106312956, LOC106343069, LOC106309918, LOC106317872, LOC106292252, LOC106326886, LOC106311785, LOC106309949, LOC106323245, LOC106306713, LOC106300618, LOC106292541, LOC106327059, LOC106304399, LOC106317675, LOC106304166, LOC106334631, LOC106315614, LOC106303964, LOC106334944, LOC106316206, LOC106305284, LOC106325204, LOC106293240,
LOC106325402, LOC106333595, LOC106310459, LOC106338433, LOC106319215, LOC106324012, LOC106319165, LOC106330050, LOC106306904, LOC106340781, LOC106341089, LOC106315281, LOC106316646, LOC106307783, LOC106313809, LOC106332749, LOC106301540, LOC106332673, LOC106338809, LOC106293197, LOC106304134, LOC106301113, LOC106310011, LOC106308138, LOC106328287,
LOC106302044, LOC106325569, LOC106302540, LOC106329229, LOC106300619, LOC106335157, LOC106336272, LOC106292461, LOC106311365, LOC106321403, LOC106333624, LOC106318248, LOC106319997, LOC106318482, LOC106335904, LOC106325497, LOC106311366, LOC106344048, LOC106315734, LOC106293428, LOC106323527, LOC106316481, LOC106333715, LOC106303366, LOC106310936,
LOC106327166, LOC106318207, LOC106316821, LOC106296567, LOC106335880, TRNAK-CUU, LOC106297671, LOC106303579, LOC106311242, LOC106327602, LOC106335500, LOC106339331, LOC106337910, LOC106332654, LOC106304733, LOC106335403, LOC106306982, LOC106314156, LOC106341128, LOC106320042, LOC106338168, LOC106301194, LOC106319324, LOC106325500, LOC106327912,
LOC106338444, LOC106316102, LOC106331756, LOC106309418, LOC106303691, LOC106318766, LOC106295628, LOC106304119, LOC106311519, LOC106329153, LOC106339196, LOC106311017, LOC106328956, LOC106304701, LOC106324990, LOC106335032, LOC106339007, LOC106311358, LOC106338839, LOC106340612, LOC106295655, LOC106313674, LOC106319967, LOC106303722, LOC106310578,
LOC106318358, LOC106303389, LOC106342739, LOC106337741, LOC106324155, LOC106315738, LOC106303512, LOC106327438, LOC106333640, LOC106327375, LOC106292792, LOC106313336, LOC106316750, LOC106337258, LOC106327523, LOC106344268, LOC106293376, LOC106315312, LOC106334675, LOC106316236, LOC106341673, LOC106326863, LOC106299429, LOC106313871, LOC106319623,
LOC106305203, LOC106331511, LOC106302200, LOC106330326, LOC106341505, LOC106328314, LOC106312458, LOC106295734, LOC106294226, LOC106323753, LOC106315472, LOC106305658, LOC106328734, LOC106318445, LOC106326415, LOC106296792, LOC106310450, LOC106333269, LOC106317866, LOC106309066, LOC106299060, LOC106312055, LOC106327530, LOC106338691, LOC106299496,
LOC106332896, LOC106316109, LOC106334170, LOC106301209, LOC106294062, LOC106314958, LOC106293536, LOC106312272, LOC106340923, LOC106317528, LOC106343408, LOC106299199, LOC106311498, LOC106310699, LOC106306455, LOC106328538, LOC106337840, LOC106325408, LOC106301152, LOC106315368, LOC106317871, LOC106324415, LOC106310838, LOC106338248, LOC106301709
